Organism: Candidatus Paraburkholderia kirkii UZHbot1. Proteins placed by automatic annotation (unreviewed entries).

Sub-pathway: phosphatidylglycerol from CDP-diacylglycerol
Step 2 of 2: phosphatidylglycerophosphatase (EC 3.1.3.27). Genes: BKIR_c168_2459 (G4M7N7)
  a 1,2-diacyl-sn-glycero-3-phospho-(1'-sn-glycero-3'-phosphate) + H2O = a 1,2-diacyl-sn-glycero-3-phospho-(1'-sn-glycerol) + phosphate [RHEA:33751]

Pathway: phosphatidylglycerol biosynthesis (phospholipid metabolism) in Candidatus Paraburkholderia kirkii UZHbot1.
